Gluconeogenesis in Streptomyces toyocaensis

Class: Carbohydrate biosynthesis. Proteins placed by automatic annotation (unreviewed entries).

Member: phosphoenolpyruvate carboxykinase (GTP) (EC 4.1.1.32). Genes: pckG (BU52_12860, A0A081XSZ7)
  oxaloacetate + GTP = phosphoenolpyruvate + GDP + CO2 [RHEA:10388]
Member: fructose-bisphosphatase (EC 3.1.3.11). Genes: BU52_28365 (A0A081XK17)
  beta-D-fructose 1,6-bisphosphate + H2O = beta-D-fructose 6-phosphate + phosphate [RHEA:11064]
Member: glucose-6-phosphate isomerase (EC 5.3.1.9). Genes: pgi (BU52_26585, A0A081XKW6), pgi (BU52_02340, A0A081XZD6)
  alpha-D-glucose 6-phosphate = beta-D-fructose 6-phosphate [RHEA:11816]
Member: triose-phosphate isomerase (EC 5.3.1.1). Genes: tpiA (BU52_26570, A0A081XKW3)
  D-glyceraldehyde 3-phosphate = dihydroxyacetone phosphate [RHEA:18585]
